4 hydroxyphenylacetate catabolism in Thermoanaerobacter uzonensis DSM 18761
Subsystem of EMBL GEMs Thermoanaerobacter uzonensis DSM 18761, a genome-scale metabolic model of Thermoanaerobacter uzonensis DSM 18761. It holds 6 reactions and 1 gene.
The model file names no subsystems; reactions are grouped by the subsystem or pathway that their identifiers have in BiGG, VMH, KEGG or MetaCyc, so a group may be only a fragment of its pathway.

- FADH2 + O2 + 4-Hydroxyphenylacetate → FAD + H2O + 3-4-Dihydroxyphenylacetate in the cytosol. 4 hydroxyphenylacetate 3 monooxygenase FADH2 (EC 1.14.14.9), no gene assigned.
- O2 + 3-4-Dihydroxyphenylacetate → H+ + 2-Hydroxy-5-carboxymethylmuconate-Semialdehyde in the cytosol. 3 4 dihydroxyphenylacetate 2 3 dioxygenase (EC 1.13.11.15), no gene assigned.
- 5-Carboxymethyl-2-hydroxymuconate → 5-Carboxy-2-oxohept-3-enedioate in the cytosol. 5 carboxymethyl 2 hydroxymuconate delta isomerase (EC 5.3.3.10), no gene assigned.
- H+ + 5-Carboxy-2-oxohept-3-enedioate → CO2 + 2-Hydroxyhepta-2-4-dienedioate in the cytosol. 5 carboxy 2 oxohept 3 enedioate decarboxylation, encoded by WP_072966583.1.
- H2O + 2-Hydroxyhepta-2-4-dienedioate → 4-Hydroxy-2-ketopimelate in the cytosol. 2hh24dd hydratase, no gene assigned.
- 4-Hydroxy-2-ketopimelate → Pyruvate + Succinic semialdehyde in the cytosol. 4h2kpi Lyase (EC 4.1.2.52), no gene assigned.